Organism: Rhizobium oryziradicis. Proteins placed by automatic annotation (unreviewed entries).

Sub-pathway: succinyl-CoA from propanoyl-CoA
Step 1 of 3: propionyl-CoA carboxylase (EC 6.4.1.3). Genes: BJF95_18930 (A0A1Q8ZTU0)
  propanoyl-CoA + hydrogencarbonate + ATP = (S)-methylmalonyl-CoA + ADP + phosphate + H(+) [RHEA:23720]

Pathway: propanoyl-CoA degradation (metabolic intermediate metabolism) in Rhizobium oryziradicis.
